L-citrulline degradation

Organism: Zea mays Ky21
Source: MaizeGDB_E2P2_Ky21 E2P2 pathway table (computationally predicted pathway/genome database)

Reactions in order:
1. H+ + L-citrulline + phosphate <=> L-ornithine + carbamoyl phosphate (EC 2.1.3.3; ORNCARBAMTRANSFER-RXN)
   enzyme: ornithine carbamoyltransferase, encoded by Zm00031ab195630, Zm00031ab262700, Zm00031ab283690, Zm00031ab374670, Zm00031ab419840
2. carbamoyl phosphate + ADP <=> carbamate + ATP (EC 2.7.2; RXN-14196)
   no enzyme is linked to this step in the database
3. carbamate + 2 H+ => CO2 + ammonium (EC 4.2.1.104; RXN0-5222; spontaneous)

Genes (5): Zm00031ab195630, Zm00031ab262700, Zm00031ab283690, Zm00031ab374670, Zm00031ab419840

Identifier: CITRULLINE-DEG-PWY
Pathway class: Other Amino Acid Degradation
Evidence in the reference record: computational

Summary (from the reference record of this pathway):
General background: The citrulline degradation pathway is widely distributed among prokaryotic organisms but occurs also in eukaryotic organisms, often associated with the degradation of arginine into citrulline (e.g. arginine degradation VI (arginase 2 pathway)). About the pathway: The enzymes of this pathway, as well as arginine deiminase, have also been found in Arabidopsis thaliana, and it was shown that Arabidopsis chloroplasts can metabolize arginine and citrulline all the way to CO2. However, since Arabidopsis rarely encounters exogenous citrulline, it is thought that in this organism the pathway may serve as a means for extracting nitrogen from endogenous sources [PMID 8278506]. Organisms that employ this pathway use the enzyme ornithine carbamoyltransferase to convert L-citrulline to L-ornithine and carbamoyl-phosphate. The latter is then broken into ammonia and CO2 in an ATP-forming reaction, catalyzed by the enzyme carbamate kinase. The ornithine carbamoyltransferase (OTC) has been identified from a T-DNA-tagged mutant of Arabidopsis and has been shown to be encoded by a gene that overlaps with another, unrelated gene (AUL1), one of the rare cases of gene convergence observed in Arabidopsis [PMID 10561504]. Ornithine carbamoyltransferase has also been cloned from other plant sources such as Pisum sativum [PMID 8914525] and Canavalia lineata [PMID 10987149] [PMID 11575720].
